1-deoxy-D-xylulose 5-phosphate biosynthesis in Vibrio fortis

Class: Metabolic intermediate biosynthesis. Proteins placed by automatic annotation (unreviewed entries).

Sub-pathway: 1-deoxy-D-xylulose 5-phosphate from D-glyceraldehyde 3-phosphate and pyruvate
Step 1 of 1: 1-deoxy-D-xylulose-5-phosphate synthase (EC 2.2.1.7). Genes: dxs (VFDL14_16680, A0A066UVQ1)
  D-glyceraldehyde 3-phosphate + pyruvate + H(+) = 1-deoxy-D-xylulose 5-phosphate + CO2 [RHEA:12605]
